MapMan bin: RNA biosynthesis > transcriptional regulation > transcriptional co-regulator (Oberon)
Species: Physcomitrium patens
Database: MapMan bin assignment (MapMan store resource 542)
Identifier: 15.5.56
Parent bin: RNA biosynthesis > transcriptional regulation

Genes assigned to this bin (3):
- pp3c16_12370v3.1
- pp3c10_23730v3.1
- pp3c20_20250v3.1
